Glycolysis in Halobacillus locisalis

Class: Carbohydrate degradation. Proteins placed by automatic annotation (unreviewed entries).

Sub-pathway: D-glyceraldehyde 3-phosphate and glycerone phosphate from D-glucose
Step 2 of 4: glucose-6-phosphate isomerase (EC 5.3.1.9). Genes: pgi (H0266_12850, A0A838CV51)
  alpha-D-glucose 6-phosphate = beta-D-fructose 6-phosphate [RHEA:11816]
Step 3 of 4: 6-phosphofructokinase (EC 2.7.1.11). Genes: pfkA (H0266_00400, A0A838CN11), H0266_13410 (A0A838CVN3)
  beta-D-fructose 6-phosphate + ATP = beta-D-fructose 1,6-bisphosphate + ADP + H(+) [RHEA:16109]
Step 4 of 4: fructose-bisphosphate aldolase (EC 4.1.2.13). Genes: fda (H0266_14900, A0A838CW85)
  beta-D-fructose 1,6-bisphosphate = D-glyceraldehyde 3-phosphate + dihydroxyacetone phosphate [RHEA:14729]

Sub-pathway: D-glyceraldehyde 3-phosphate from glycerone phosphate
Step 1 of 1: triose-phosphate isomerase (EC 5.3.1.1). Genes: tpiA (H0266_12125, A0A838CUZ7)
  D-glyceraldehyde 3-phosphate = dihydroxyacetone phosphate [RHEA:18585]

Sub-pathway: pyruvate from D-glyceraldehyde 3-phosphate
Step 2 of 5: phosphoglycerate kinase (EC 2.7.2.3). Genes: pgk (H0266_12120, A0A838CUQ0)
  (2R)-3-phosphoglycerate + ATP = (2R)-3-phospho-glyceroyl phosphate + ADP [RHEA:14801]
Step 3 of 5: phosphoglycerate mutase (2,3-diphosphoglycerate-dependent) (EC 5.4.2.11); phosphoglycerate mutase (2,3-diphosphoglycerate-independent) (EC 5.4.2.12). Genes: gpmI (H0266_12130, A0A838CUI0)
  (2R)-2-phosphoglycerate = (2R)-3-phosphoglycerate [RHEA:15901]
Step 4 of 5: phosphopyruvate hydratase (EC 4.2.1.11). Genes: eno (H0266_12135, A0A838CUN6)
  (2R)-2-phosphoglycerate = phosphoenolpyruvate + H2O [RHEA:10164]
Step 5 of 5: pyruvate kinase (EC 2.7.1.40). Genes: pyk (H0266_00405, A0A838CM07)
  pyruvate + ATP = phosphoenolpyruvate + ADP + H(+) [RHEA:18157]
